A KEGG organism pathway
Organism: Photorhabdus thracensis (Prokaryotes > Bacteria > Enterobacteria > Photorhabdus)
The steps and any description are KEGG's general ones. This genome's genes are matched to them by orthology.

[Reactions]
* UDP-N-acetyl-alpha-D-glucosamine => UDP-N-acetyl-3-(1-carboxyvinyl)-D-glucosamine. Phosphoenolpyruvate + UDP-N-acetyl-alpha-D-glucosamine <=> UDP-N-acetyl-3-(1-carboxyvinyl)-D-glucosamine + Orthophosphate (R00660, EC 2.5.1.7). Catalysed by UDP-N-acetylglucosamine 1-carboxyvinyltransferase: VY86_13305.
* UDP-N-acetyl-3-(1-carboxyvinyl)-D-glucosamine => UDP-N-acetylmuramate. UDP-N-acetylmuramate + NAD+ <=> UDP-N-acetyl-3-(1-carboxyvinyl)-D-glucosamine + NADH + H+ (R03191, EC 1.3.1.98). Catalysed by UDP-N-acetylmuramate dehydrogenase: murB (VY86_07000).
* UDP-N-acetylmuramate => UDP-N-acetylmuramoyl-L-alanine. ATP + UDP-N-acetylmuramate + L-Alanine <=> ADP + Orthophosphate + UDP-N-acetylmuramoyl-L-alanine (R03193, EC 6.3.2.8). Catalysed by UDP-N-acetylmuramate--alanine ligase: VY86_14935.
* UDP-N-acetylmuramoyl-L-alanine => UDP-N-acetylmuramoyl-L-alanyl-D-glutamate. ATP + UDP-N-acetylmuramoyl-L-alanine + D-Glutamate <=> ADP + Orthophosphate + UDP-N-acetylmuramoyl-L-alanyl-D-glutamate (R02783, EC 6.3.2.9). Catalysed by UDP-N-acetylmuramoylalanine--D-glutamate ligase: murD (VY86_14920).
* UDP-N-acetylmuramoyl-L-alanyl-gamma-D-glutamyl-L-lysine + D-Alanyl-D-alanine => UDPMurNAc(oyl-L-Ala-D-gamma-Glu-L-Lys-D-Ala-D-Ala). ATP + UDP-N-acetylmuramoyl-L-alanyl-gamma-D-glutamyl-L-lysine + D-Alanyl-D-alanine <=> ADP + Orthophosphate + UDPMurNAc(oyl-L-Ala-D-gamma-Glu-L-Lys-D-Ala-D-Ala) (R04573, EC 6.3.2.10). Catalysed by UDP-N-acetylmuramoyl-tripeptide--D-alanyl-D-alanine ligase: murF (VY86_14910).
* UDPMurNAc(oyl-L-Ala-D-gamma-Glu-L-Lys-D-Ala-D-Ala) + di-trans,poly-cis-Undecaprenyl phosphate => MurAc(oyl-L-Ala-D-gamma-Glu-L-Lys-D-Ala-D-Ala)-diphospho-undecaprenol. UDPMurNAc(oyl-L-Ala-D-gamma-Glu-L-Lys-D-Ala-D-Ala) + di-trans,poly-cis-Undecaprenyl phosphate <=> UMP + MurAc(oyl-L-Ala-D-gamma-Glu-L-Lys-D-Ala-D-Ala)-diphospho-undecaprenol (R05629, EC 2.7.8.13). Catalysed by phospho-N-acetylmuramoyl-pentapeptide-transferase: mraY (VY86_14915).
* MurAc(oyl-L-Ala-D-gamma-Glu-L-Lys-D-Ala-D-Ala)-diphospho-undecaprenol => Undecaprenyl-diphospho-N-acetylmuramoyl-(N-acetylglucosamine)-L-alanyl-gamma-D-glutamyl-L-lysyl-D-alanyl-D-alanine. MurAc(oyl-L-Ala-D-gamma-Glu-L-Lys-D-Ala-D-Ala)-diphospho-undecaprenol + UDP-N-acetyl-alpha-D-glucosamine <=> Undecaprenyl-diphospho-N-acetylmuramoyl-(N-acetylglucosamine)-L-alanyl-gamma-D-glutamyl-L-lysyl-D-alanyl-D-alanine + UDP (R05662, EC 2.4.1.227). Catalysed by UDP-N-acetylglucosamine--N-acetylmuramyl-(pentapeptide) pyrophosphoryl-undecaprenol N-acetylglucosamine transferase: murG (VY86_14930).
* UDP-N-acetylmuramoyl-L-alanyl-D-glutamate => UDP-N-acetylmuramoyl-L-alanyl-gamma-D-glutamyl-meso-2,6-diaminopimelate. ATP + UDP-N-acetylmuramoyl-L-alanyl-D-glutamate + meso-2,6-Diaminoheptanedioate <=> ADP + Orthophosphate + UDP-N-acetylmuramoyl-L-alanyl-gamma-D-glutamyl-meso-2,6-diaminopimelate (R02788, EC 6.3.2.13). Catalysed by UDP-N-acetylmuramoyl-L-alanyl-D-glutamate--2,6-diaminopimelate ligase: murE (VY86_14905).
* UDP-N-acetylmuramoyl-L-alanyl-gamma-D-glutamyl-meso-2,6-diaminopimelate + D-Alanyl-D-alanine => UDP-N-acetylmuramoyl-L-alanyl-D-glutamyl-6-carboxy-L-lysyl-D-alanyl-D-alanine. ATP + UDP-N-acetylmuramoyl-L-alanyl-gamma-D-glutamyl-meso-2,6-diaminopimelate + D-Alanyl-D-alanine <=> ADP + Orthophosphate + UDP-N-acetylmuramoyl-L-alanyl-D-glutamyl-6-carboxy-L-lysyl-D-alanyl-D-alanine (R04617, EC 6.3.2.10). Catalysed by UDP-N-acetylmuramoyl-tripeptide--D-alanyl-D-alanine ligase: murF.
* UDP-N-acetylmuramoyl-L-alanyl-D-glutamyl-6-carboxy-L-lysyl-D-alanyl-D-alanine + di-trans,poly-cis-Undecaprenyl phosphate => Undecaprenyl-diphospho-N-acetylmuramoyl-L-alanyl-D-glutamyl-meso-2,6-diaminopimeloyl-D-alanyl-D-alanine. UDP-N-acetylmuramoyl-L-alanyl-D-glutamyl-6-carboxy-L-lysyl-D-alanyl-D-alanine + di-trans,poly-cis-Undecaprenyl phosphate <=> UMP + Undecaprenyl-diphospho-N-acetylmuramoyl-L-alanyl-D-glutamyl-meso-2,6-diaminopimeloyl-D-alanyl-D-alanine (R05630, EC 2.7.8.13). Catalysed by phospho-N-acetylmuramoyl-pentapeptide-transferase: mraY.
* Undecaprenyl-diphospho-N-acetylmuramoyl-L-alanyl-D-glutamyl-meso-2,6-diaminopimeloyl-D-alanyl-D-alanine => Undecaprenyl-diphospho-N-acetylmuramoyl-(N-acetylglucosamine)-L-alanyl-D-glutamyl-meso-2,6-diaminopimeloyl-D-alanyl-D-alanine. Undecaprenyl-diphospho-N-acetylmuramoyl-L-alanyl-D-glutamyl-meso-2,6-diaminopimeloyl-D-alanyl-D-alanine + UDP-N-acetyl-alpha-D-glucosamine <=> Undecaprenyl-diphospho-N-acetylmuramoyl-(N-acetylglucosamine)-L-alanyl-D-glutamyl-meso-2,6-diaminopimeloyl-D-alanyl-D-alanine + UDP (R05032, EC 2.4.1.227). Catalysed by UDP-N-acetylglucosamine--N-acetylmuramyl-(pentapeptide) pyrophosphoryl-undecaprenol N-acetylglucosamine transferase: murG.
* UDP-N-acetyl-3-(1-carboxyvinyl)-D-glucosamine => UDP-N-acetylmuramate. UDP-N-acetylmuramate + NADP+ <=> UDP-N-acetyl-3-(1-carboxyvinyl)-D-glucosamine + NADPH + H+ (R03192, EC 1.3.1.98). Catalysed by UDP-N-acetylmuramate dehydrogenase: murB.
* D-Alanine <=> D-Alanyl-D-alanine. ATP + 2 D-Alanine <=> ADP + Orthophosphate + D-Alanyl-D-alanine (R01150, EC 6.3.2.4). Catalysed by D-alanine-D-alanine ligase: ddl (VY86_14940).
* trans,trans-Farnesyl diphosphate => di-trans,poly-cis-Undecaprenyl diphosphate. trans,trans-Farnesyl diphosphate + 8 Isopentenyl diphosphate <=> di-trans,poly-cis-Undecaprenyl diphosphate + 8 Diphosphate (R06447, EC 2.5.1.31). Catalysed by undecaprenyl diphosphate synthase: VY86_04405.
* di-trans,poly-cis-Undecaprenyl diphosphate => di-trans,poly-cis-Undecaprenyl phosphate. di-trans,poly-cis-Undecaprenyl diphosphate + H2O <=> di-trans,poly-cis-Undecaprenyl phosphate + Orthophosphate (R05627, EC 3.6.1.27). Catalysed by undecaprenyl-diphosphatase: VY86_13540; undecaprenyl-diphosphatase: VY86_15565.

[Other genes on the map]
* mtgA (VY86_13380): peptidoglycan transglycosylase [K03814; EC 2.4.99.28]
* mrcA (VY86_08375): penicillin-binding protein 1A [K05366; EC 2.4.99.28, 3.4.16.4]
* mrcB (VY86_03765): bifunctional glycosyl transferase/transpeptidase [K05365; EC 2.4.99.28, 3.4.16.4]
* VY86_00765: penicillin-binding protein 1C [K05367; EC 2.4.99.28]
* VY86_14925: cell division protein FtsW [K03588; EC 2.4.99.28]
* VY86_01320: cell wall shape-determining protein [K05837; EC 2.4.99.28]
* VY86_01315: penicillin-binding protein 2 [K05515; EC 3.4.16.4]
* VY86_14900: cell division protein FtsI [K03587; EC 3.4.16.4]
* VY86_01330: D-alanyl-D-alanine carboxypeptidase [K07258; EC 3.4.16.4]
* VY86_15535: D-alanyl-D-alanine carboxypeptidase [K07258; EC 3.4.16.4]
* VY86_10295: D-alanyl-D-alanine carboxypeptidase [K07259; EC 3.4.16.4, 3.4.21.-]

Name of this pathway: Peptidoglycan biosynthesis - Photorhabdus thracensis
KEGG pathway ptt00550
Class: Metabolism > Glycan biosynthesis and metabolism
